Glycolysis in Parapedobacter luteus

Class: Carbohydrate degradation. Proteins placed by automatic annotation (unreviewed entries).

Sub-pathway: D-glyceraldehyde 3-phosphate and glycerone phosphate from D-glucose
Step 2 of 4: glucose-6-phosphate isomerase (EC 5.3.1.9). Genes: pgi (SAMN05660226_00462, A0A1T5A2E3)
  alpha-D-glucose 6-phosphate = beta-D-fructose 6-phosphate [RHEA:11816]
Step 3 of 4: 6-phosphofructokinase (EC 2.7.1.11). Genes: pfkA (SAMN05660226_02554, A0A1T5D1X8), pfkA (SAMN05660226_03931, A0A1T5FE70)
  beta-D-fructose 6-phosphate + ATP = beta-D-fructose 1,6-bisphosphate + ADP + H(+) [RHEA:16109]
Step 4 of 4: fructose-bisphosphate aldolase (EC 4.1.2.13). Genes: SAMN05660226_03633 (A0A1T5EY51)
  beta-D-fructose 1,6-bisphosphate = D-glyceraldehyde 3-phosphate + dihydroxyacetone phosphate [RHEA:14729]

Sub-pathway: D-glyceraldehyde 3-phosphate from glycerone phosphate
Step 1 of 1: triose-phosphate isomerase (EC 5.3.1.1). Genes: tpiA (SAMN05660226_00950, A0A1T5APC3)
  D-glyceraldehyde 3-phosphate = dihydroxyacetone phosphate [RHEA:18585]

Sub-pathway: pyruvate from D-glyceraldehyde 3-phosphate
Step 2 of 5: phosphoglycerate kinase (EC 2.7.2.3). Genes: pgk (SAMN05660226_01547, A0A1T5BK49)
  (2R)-3-phosphoglycerate + ATP = (2R)-3-phospho-glyceroyl phosphate + ADP [RHEA:14801]
Step 3 of 5: phosphoglycerate mutase (2,3-diphosphoglycerate-dependent) (EC 5.4.2.11); phosphoglycerate mutase (2,3-diphosphoglycerate-independent) (EC 5.4.2.12). Genes: gpmI (SAMN05660226_01004, A0A1T5ARG1)
  (2R)-2-phosphoglycerate = (2R)-3-phosphoglycerate [RHEA:15901]
Step 4 of 5: phosphopyruvate hydratase (EC 4.2.1.11). Genes: eno (SAMN05660226_03177, A0A1T5E5P7)
  (2R)-2-phosphoglycerate = phosphoenolpyruvate + H2O [RHEA:10164]
Step 5 of 5: pyruvate kinase (EC 2.7.1.40). Genes: SAMN05660226_02475 (A0A1T5CYQ5)
  pyruvate + ATP = phosphoenolpyruvate + ADP + H(+) [RHEA:18157]
